Formaldehyde degradation in Pseudocercospora musae

Class: One-carbon metabolism. Proteins placed by automatic annotation (unreviewed entries).

Sub-pathway: formate from formaldehyde (glutathione route)
Step 1 of 3: S-(hydroxymethyl)glutathione synthase (EC 4.4.1.22). Genes: AC579_9151 (A0A139I6P0)
  S-(hydroxymethyl)glutathione = glutathione + formaldehyde [RHEA:22488]
